Organism: Micromonas commoda
Source: MapMan bin assignment (PLAZA 5.0)

Genes assigned to this bin (1):
- MCO06G071

MapMan bin: Cell cycle organisation > organellar DNA replication > single-stranded DNA (ssDNA) maintenance > ssDNA-binding protein (OSB)
Identifier: 13.5.5.2
Parent bin: Cell cycle organisation > organellar DNA replication > single-stranded DNA (ssDNA) maintenance
